Pathway: Fanconi anemia pathway - Arachis duranensis
KEGG pathway adu03460
Organism: Arachis duranensis (Eukaryotes > Plants > Eudicots > Pea family)
The steps and any description are KEGG's general ones. This genome's genes are matched to them by orthology.
Only part of this genome's gene assignments is listed here.
Class: Genetic Information Processing > Replication and repair

The Fanconi anemia pathway is required for the efficient repair of damaged DNA, especially interstrand cross-links (ICLs). DNA ICL is directly recognized by FANCM and associated proteins, that recruit the FA core complex. The FA core complex monoubiquitinates FANCD2 and FANCI. The monoubiquitinated FANCD2/FANCI becomes an active form and interacts with a series of DNA repair proteins and facilitates downstream repair pathways. Fanconi anemia is caused by mutations in one of at least 13 FA genes and is characterized by congenital growth abnormalities, bone marrow failure and cancer predisposition.

Interactions and regulation (reference wiring, genes placed by orthology):
- 107467309 [ATR] phosphorylates 107477607 [FANCM].
- 107477607 [FANCM] binds 107488374 [STRA13].
- 107478862 [TELO2] activates 107467309 [ATR].
- The complex of 107479155 [BLM]/107482762 [BLM] + 107480001 [RMI1] + 107476524 [RMI2] + 107463313 [TOP3]/107482409 [TOP3] binds 107477607 [FANCM] and 107457674 [RFA1] group (107457674 [RFA1], 107468630 [RFA1], 107479089 [RFA1], 107487112 [RFA1], 107493972 [RPA3]).
- 107493312 [BRIP1] binds 107482461 [BRCA2].
- 107493312 [BRIP1] activates the complex of 107491504 [MLH1] + 107475932 [PMS2].
- 107482461 [BRCA2] activates 107495807 [RAD51].
- 107486431 [FAN1] activates the complex of 107491504 [MLH1] + 107475932 [PMS2].

Genes:
- 107492122: DNA polymerase zeta catalytic subunit isoform X1 [K02350; EC 2.7.7.7]
- 107463313: DNA topoisomerase 3-alpha [K03165; EC 5.6.2.1]
- 107482409: DNA topoisomerase 3-beta isoform X1 [K03165; EC 5.6.2.1]
- 107482090: DNA polymerase eta [K03509; EC 2.7.7.7]
- 107488608: DNA polymerase kappa [K03511; EC 2.7.7.7]
- 107488676: DNA repair protein REV1 [K03515; EC 2.7.7.-]
- 107495807: DNA repair protein RAD51 homolog isoform X1 [K04482]
- 107467309: serine/threonine-protein kinase ATR [K06640; EC 2.7.11.1]
- 107457674: replication protein A 70 kDa DNA-binding subunit A [K07466]
- 107468630: replication protein A 70 kDa DNA-binding subunit B [K07466]
- 107479089: LOW QUALITY PROTEIN: replication protein A 70 kDa DNA-binding subunit A-like [K07466]
- 107487112: replication protein A 70 kDa DNA-binding subunit E [K07466]
- 107491504: DNA mismatch repair protein MLH1 [K08734]
- 107482461: breast cancer 2 susceptibility protein [K08775]
- 107459126: crossover junction endonuclease MUS81 [K08991; EC 3.1.22.-]
- 107493972: replication protein A 14 kDa subunit B [K10740]
- 107487517: DNA excision repair protein ERCC-4 [K10848; EC 3.1.-.-]
- 107465429: DNA excision repair protein ERCC-1 [K10849]
- 107475932: DNA mismatch repair protein PMS2 [K10858]
- 107477607: fanconi anemia group M protein [K10896]
- 107479155: ATP-dependent DNA helicase Q-like 3 [K10901; EC 5.6.2.4]
- 107482762: ATP-dependent DNA helicase Q-like 4A isoform X1 [K10901; EC 5.6.2.4]
- 107480001: RecQ-mediated genome instability protein 1 [K10990]
- 107478862: telomere length regulation protein [K11137]
- 107473849: uncharacterized protein LOC107473849 [K15078; EC 3.6.1.-]
- 107488374: centromere protein X [K15360]
- 107493312: uncharacterized protein LOC107493312 isoform X2 [K15362; EC 5.6.2.3]
- 107486431: fanconi-associated nuclease 1 homolog isoform X1 [K15363; EC 3.1.21.-, 3.1.4.1]
- 107476524: RecQ-mediated genome instability protein 2 [K15365]
